# Predicted complex LRP1-LRP1B-LRP2-LRP8 and others
Organism: Homo sapiens
Complex Portal accession: CPX-25222

Components:
- LRPAP1 (Alpha-2-macroglobulin receptor-associated protein, UniProt P30533)
- VLDLR (Very low-density lipoprotein receptor, UniProt P98155)
- LRP2 (Low-density lipoprotein receptor-related protein 2, UniProt P98164)
- LRP1 (Prolow-density lipoprotein receptor-related protein 1, UniProt Q07954)
- LRP8 (Low-density lipoprotein receptor-related protein 8, UniProt Q14114)
- LRP1B (Low-density lipoprotein receptor-related protein 1B, UniProt Q9NZR2)

hu.MAP: huMAP3_05672.1
Evidence: machine learning method evidence used in automatic assertion (ECO:0008004)